Pathway: Glyoxylate and dicarboxylate metabolism - Legionella clemsonensis
KEGG pathway lcd00630
Organism: Legionella clemsonensis (Prokaryotes > Bacteria > other Gammaproteobacteria > Legionella)
The steps and any description are KEGG's general ones. This genome's genes are matched to them by orthology.
Class: Metabolism > Carbohydrate metabolism

Glyoxylate cycle (module M00012, partly present):
1. Acetyl-CoA + Oxaloacetate <=> Citrate. Citrate + CoA <=> Acetyl-CoA + H2O + Oxaloacetate (R00351, EC 2.3.3.1, 2.3.3.5). Catalysed by citrate synthase: gltA_2 (clem_05750); 2-methylcitrate synthase: prpC (clem_06555).
2. Citrate <=> cis-Aconitate. Citrate <=> cis-Aconitate + H2O (R01325, EC 4.2.1.3). Catalysed by aconitate hydratase A / 2-methylisocitrate dehydratase: acnA (clem_07585).
3. cis-Aconitate <=> Isocitrate. Isocitrate <=> cis-Aconitate + H2O (R01900, EC 4.2.1.3). Catalysed by aconitate hydratase A / 2-methylisocitrate dehydratase: acnA.
4. Isocitrate => Glyoxylate. Reaction R00479. No gene is listed for this step.
5. Acetyl-CoA + Glyoxylate => (S)-Malate. Reaction R00472 or R00473 then R10612. No gene is listed for this step.
6. (S)-Malate <=> Oxaloacetate. (S)-Malate + NAD+ <=> Oxaloacetate + NADH + H+ (R00342, EC 1.1.1.37). Catalysed by malate dehydrogenase: mdh_2 (clem_12205).

Further reactions:
  Acetyl-CoA => Acetoacetyl-CoA. 2 Acetyl-CoA <=> CoA + Acetoacetyl-CoA (R00238, EC 2.3.1.9). Catalysed by acetyl-CoA C-acetyltransferase: pcaF (clem_07195), fadI (clem_10485), thlA (clem_10985).
  Acetoacetyl-CoA => (R)-3-Hydroxybutanoyl-CoA. (R)-3-Hydroxybutanoyl-CoA + NADP+ <=> Acetoacetyl-CoA + NADPH + H+ (R01977, EC 1.1.1.36). Catalysed by acetoacetyl-CoA reductase: phbB_1 (clem_01815), phbB_2 (clem_01820), phbB_3 (clem_08315).
  2-Phosphoglycolate => Glycolate. 2-Phosphoglycolate + H2O <=> Glycolate + Orthophosphate (R01334, EC 3.1.3.18). Catalysed by phosphoglycolate phosphatase: clem_11260.
  Hydrogen peroxide => Oxygen. 2 Hydrogen peroxide <=> Oxygen + 2 H2O (R00009, EC 1.11.1.6). Catalysed by catalase: katE (clem_01355).
  Glycine => L-Serine. 5,10-Methylenetetrahydrofolate + Glycine + H2O <=> Tetrahydrofolate + L-Serine (R00945, EC 2.1.2.1). Catalysed by glycine hydroxymethyltransferase: glyA2 (clem_03780).
  Hydroxypyruvate => D-Glycerate. D-Glycerate + NAD+ <=> Hydroxypyruvate + NADH + H+ (R01388, EC 1.1.1.29). Catalysed by glycerate dehydrogenase: hprA (clem_11765).
  Glycine => Ammonia. Glycine + Tetrahydrofolate + NAD+ <=> 5,10-Methylenetetrahydrofolate + Ammonia + CO2 + NADH + H+ (R01221, EC 1.4.1.27). Catalysed by glycine cleavage system P protein (glycine dehydrogenase) subunit 1: gcvPA (clem_14060); glycine cleavage system P protein (glycine dehydrogenase) subunit 2: gcvPB (clem_14070); dihydrolipoyl dehydrogenase: lpdA (clem_05695); glycine cleavage system T protein (aminomethyltransferase): gcvT (clem_14050); glycine cleavage system H protein: gcvH (clem_14055).
  Glycolate <=> Glyoxylate. Glycolate + NAD+ <=> Glyoxylate + NADH + H+ (R00717, EC 1.1.1.29). Catalysed by glycerate dehydrogenase: hprA.
  L-Glutamate => L-Glutamine. ATP + L-Glutamate + Ammonia <=> ADP + Orthophosphate + L-Glutamine (R00253, EC 6.3.1.2). Catalysed by glutamine synthetase: glnA (clem_06150), puuA (clem_10180).
  Acetate => Acetyl-CoA. ATP + Acetate + CoA <=> AMP + Diphosphate + Acetyl-CoA (R00235, EC 6.2.1.1). Catalysed by acetyl-CoA synthetase: acs (clem_13745).
  4-Hydroxy-2-oxoglutarate <=> Pyruvate + Glyoxylate (R00470, EC 4.1.3.42). Catalysed by 2-dehydro-3-deoxyphosphogluconate aldolase / (4S)-4-hydroxy-2-oxoglutarate aldolase: kdgA (clem_04605), eda (clem_07305).

Modules complete in this genome:
  Glycine cleavage system (M00621)
